Francisella tularensis subsp. holarctica Fth-Must

Carbohydrate-active enzymes of this genome, by CAZy family (locus or protein name [GenBank protein]).
Taxonomy ID: 119857
Lineage: cellular organisms; Bacteria; Pseudomonadati; Pseudomonadota; Gammaproteobacteria; Thiotrichales; Francisellaceae; Francisella; Francisella tularensis
Glycoside Hydrolases (GH) in 18 proteins; GlycosylTransferases (GT) in 20 proteins; Carbohydrate Esterases (CE) in 2 proteins; Auxiliary Activitys (AA) in 1 proteins; Carbohydrate-Binding Modules (CBM) in 5 proteins

GH3 (2): CUZ57_02770 [AYF36301.1]; CUZ57_06375 [AYF36881.1]
GH18 (3): CUZ57_00455 [AYF35929.1]; CUZ57_08135 (fragment) [AYF37161.1]; CUZ57_08940 [AYF37293.1]
GH18+CBM5+CBM5 (1): CUZ57_07570 [AYF37065.1]
GH20 (2): CUZ57_04400 (fragment) [AYF37443.1]; CUZ57_04395 (fragment) [AYF36564.1]
GH23 (1): CUZ57_02385 [AYF36239.1]
GH33 (1): CUZ57_02380 [AYF36238.1]
GH73 (1): CUZ57_03570 [AYF36430.1]
GH77 (1): CUZ57_02495 (MalQ) [AYF36258.1]
GH102 (1): CUZ57_05940 [AYF36811.1]
GHnc (2): CUZ57_04970 [AYF36661.1]; CUZ57_05235 [AYF36702.1]
GT2 (6): CUZ57_07110 [AYF36995.1]; CUZ57_03075 [AYF36350.1]; CUZ57_08015 [AYF37140.1]; CUZ57_03185 [AYF36364.1]; CUZ57_07105 [AYF36994.1]; CUZ57_08425 [AYF37208.1]
GT4 (6): CUZ57_07100 [AYF36993.1]; CUZ57_03030 [AYF36341.1]; CUZ57_03050 [AYF36345.1]; CUZ57_07135 [AYF37000.1]; CUZ57_03625 [AYF36441.1]; CUZ57_00100 (fragment) [AYF35875.1]
GT5 (1): CUZ57_02485 [AYF36256.1]
GT8 (1): CUZ57_03615 (fragment) [AYF36439.1]
GT19 (1): CUZ57_02755 (LpxB) [AYF36298.1]
GT28 (1): CUZ57_07015 (MurG) [AYF36981.1]
GT30 (1): CUZ57_02795 [AYF36305.1]
GT35 (1): CUZ57_02490 [AYF36257.1]
GT119 (1): CUZ57_08025 (FtsW) [AYF37142.1]
GT121 (1): CUZ57_03610 [AYF36438.1]
CE9 (1): CUZ57_03985 (NagA) [AYF36496.1]
CE11 (1): CUZ57_09460 (LpxC) [AYF37376.1]
AA10+CBM5 (1): CUZ57_07000 (fragment) [AYF36979.1]
CBM5+CBM5+GH18 (1): CUZ57_08130 (fragment) [AYF37160.1]
CBM48+GH13 (2): CUZ57_02465 (PulA) [AYF36252.1]; CUZ57_02470 [AYF36253.1]